Glutathione biosynthesis in Qipengyuania flava

Class: Sulfur metabolism. Proteins placed by automatic annotation (unreviewed entries).

Sub-pathway: glutathione from L-cysteine and L-glutamate
Step 2 of 2: glutathione synthase (EC 6.3.2.3). Genes: gshB (EKJ_17110, A0A3T1CIM6)
  gamma-L-glutamyl-L-cysteine + glycine + ATP = glutathione + ADP + phosphate + H(+) [RHEA:13557]
